Squalene and cholesterol synthesis in Lactobacillus ruminis ERR2221355
Subsystem of AGORA2 Lactobacillus ruminis ERR2221355, a genome-scale metabolic model of Lactobacillus ruminis ERR2221355, version 2.01. It holds 5 reactions and 5 genes.
Reactions are grouped by the subsystem they have in other AGORA2 strains.

1. Hydroxymethylglutaryl CoA synthase, EC 2.3.3.10
   CoA + H+ + Hydroxymethylglutaryl-CoA <=> Acetoacetyl-CoA + Acetyl-CoA + H2O  (cytoplasm)
   Genes: ERR2221355.contigs.RAST.CDS.631
   MetaNetX MNXR100660

2. Mevalonate Kinase (ATP) Cytosol
   ATP + (R)-mevalonate => (R)-5-phosphonatomevalonate(3-) + ADP + H+  (cytoplasm)
   Genes: ERR2221355.contigs.RAST.CDS.2147
   MetaNetX MNXR3507

3. Phosphomevalonate Kinase, Cytosol
   (R)-5-phosphonatomevalonate(3-) + ATP => (R)-5-Diphosphomevalonate + ADP  (cytoplasm)
   Genes: ERR2221355.contigs.RAST.CDS.2149
   MetaNetX MNXR69766

4. Diphosphomevalonate Decarboxylase, Cytosol
   (R)-5-Diphosphomevalonate + ATP => ADP + CO2 + Isopentenyl diphosphate + phosphate  (cytoplasm)
   Genes: ERR2221355.contigs.RAST.CDS.2148
   MetaNetX MNXR68753

5. Isopentenyl-Diphosphate D-Isomerase, EC 5.3.3.2
   Isopentenyl diphosphate <=> Dimethylallyl diphosphate  (cytoplasm)
   Genes: ERR2221355.contigs.RAST.CDS.2150
   Rhea 23287; KEGG R01123; MetaNetX MNXR100796